Protoporphyrin-IX biosynthesis in Anaerobium acetethylicum

Class: Porphyrin-containing compound metabolism. Proteins placed by automatic annotation (unreviewed entries).

Sub-pathway: 5-aminolevulinate from L-glutamyl-tRNA(Glu)
Step 1 of 2: glutamyl-tRNA reductase (EC 1.2.1.70). Genes: hemA (SAMN05421730_103216, A0A1D3TXM4)
  (S)-4-amino-5-oxopentanoate + tRNA(Glu) + NADP(+) = L-glutamyl-tRNA(Glu) + NADPH + H(+) [RHEA:12344]
Step 2 of 2: glutamate-1-semialdehyde 2,1-aminomutase (EC 5.4.3.8). Genes: hemL (SAMN05421730_103222, A0A1D3TXM0)
  (S)-4-amino-5-oxopentanoate = 5-aminolevulinate [RHEA:14265]

Sub-pathway: coproporphyrinogen-III from 5-aminolevulinate
Step 1 of 4: porphobilinogen synthase (EC 4.2.1.24). Genes: SAMN05421730_103221 (A0A1D3TXK7)
  2 5-aminolevulinate = porphobilinogen + 2 H2O + H(+) [RHEA:24064]
